L-arginine biosynthesis in Brucella grignonensis

Class: Amino-acid biosynthesis. Proteins placed by automatic annotation (unreviewed entries).

Sub-pathway: N(2)-acetyl-L-ornithine from L-glutamate
Step 1 of 4: amino-acid N-acetyltransferase (EC 2.3.1.1); glutamate N-acetyltransferase (EC 2.3.1.35). Genes: argJ (CEV33_1362, A0A256FBI2)
  L-glutamate + acetyl-CoA = N-acetyl-L-glutamate + CoA + H(+) [RHEA:24292]
  N(2)-acetyl-L-ornithine + L-glutamate = N-acetyl-L-glutamate + L-ornithine [RHEA:15349]
Step 2 of 4: acetylglutamate kinase (EC 2.7.2.8). Genes: argB (CEV33_0758, A0A256FGK1)
  N-acetyl-L-glutamate + ATP = N-acetyl-L-glutamyl 5-phosphate + ADP [RHEA:14629]
Step 3 of 4: N-acetyl-gamma-glutamyl-phosphate reductase (EC 1.2.1.38). Genes: argC (CEV33_2726, A0A256F2J3)
  N-acetyl-L-glutamate 5-semialdehyde + phosphate + NADP(+) = N-acetyl-L-glutamyl 5-phosphate + NADPH + H(+) [RHEA:21588]
Step 4 of 4: acetylornithine transaminase (EC 2.6.1.11). Genes: argD (CEV33_2247, A0A256F8M8)
  N(2)-acetyl-L-ornithine + 2-oxoglutarate = N-acetyl-L-glutamate 5-semialdehyde + L-glutamate [RHEA:18049]

Sub-pathway: carbamoyl phosphate from bicarbonate
Step 1 of 1: carbamoyl-phosphate synthase (glutamine-hydrolyzing) (EC 6.3.5.5). Genes: carA (CEV33_0526, A0A256FG23)
  hydrogencarbonate + L-glutamine + 2 ATP + H2O = carbamoyl phosphate + L-glutamate + 2 ADP + phosphate + 2 H(+) [RHEA:18633]
  L-glutamine + H2O = L-glutamate + NH4(+) [RHEA:15889]
Step 1 of 1: carbamoyl-phosphate synthase (glutamine-hydrolyzing) (EC 6.3.5.5); carbamoyl-phosphate synthase (ammonia) (EC 6.3.4.16). Genes: carB (CEV33_0529, A0A256FGZ7)
  hydrogencarbonate + L-glutamine + 2 ATP + H2O = carbamoyl phosphate + L-glutamate + 2 ADP + phosphate + 2 H(+) [RHEA:18633]
  hydrogencarbonate + NH4(+) + 2 ATP = carbamoyl phosphate + 2 ADP + phosphate + 2 H(+) [RHEA:18029]

Sub-pathway: L-arginine from L-ornithine and carbamoyl phosphate
Step 2 of 3: argininosuccinate synthase (EC 6.3.4.5). Genes: argG (CEV33_1991, A0A256F6P7)
  L-citrulline + L-aspartate + ATP = 2-(N(omega)-L-arginino)succinate + AMP + diphosphate + H(+) [RHEA:10932]
Step 3 of 3: argininosuccinate lyase (EC 4.3.2.1). Genes: argH (CEV33_1402, A0A256FAE0), argH (CEV33_4280, A0A256FPR9)
  2-(N(omega)-L-arginino)succinate = fumarate + L-arginine [RHEA:24020]
